Pyridoxal 5'-phosphate salvage in Posidoniimonas corsicana

Class: Cofactor metabolism. Proteins placed by automatic annotation (unreviewed entries).

Sub-pathway: pyridoxal 5'-phosphate from pyridoxine 5'-phosphate
Step 1 of 1: pyridoxal 5'-phosphate synthase (EC 1.4.3.5). Genes: pdxH (KOR34_30000, A0A5C5VJZ3)
  pyridoxine 5'-phosphate + O2 = pyridoxal 5'-phosphate + H2O2 [RHEA:15149]
  pyridoxamine 5'-phosphate + O2 + H2O = pyridoxal 5'-phosphate + H2O2 + NH4(+) [RHEA:15817]
